Protein lipoylation via exogenous pathway in Cryptococcus deneoformans JEC21

Class: Protein modification. Proteins placed by automatic annotation (unreviewed entries).

Other members. Genes: CNB01600 (Q5KMI3)
